Ribosome 50S subunit in Leadbettera azotonutricia ZAS-9

Genome GCF_000214355.1 (Spirochaetota); 33 of 33 orthologous groups present.

- RplA, Ribosomal protein L1 (COG0081): TREAZ_RS04925 (WP_015710711.1, 227 aa)
- RplB, Ribosomal protein L2 (COG0090): TREAZ_RS15680 (WP_015712877.1, 275 aa)
- RplC, Ribosomal protein L3 (COG0087): TREAZ_RS15695 (WP_015712880.1, 211 aa)
- RplD, Ribosomal protein L4 (COG0088): TREAZ_RS15690 (WP_015712879.1, 232 aa)
- RplE, Ribosomal protein L5 (COG0094): TREAZ_RS15635 (WP_015712868.1, 183 aa)
- RplF, Ribosomal protein L6P/L9E (COG0097): TREAZ_RS15620 (WP_015712865.1, 179 aa)
- RplI, Ribosomal protein L9 (COG0359): TREAZ_RS08035 (WP_015711333.1, 220 aa)
- RplJ, Ribosomal protein L10 (COG0244): TREAZ_RS04930 (WP_015710712.1, 182 aa)
- RplK, Ribosomal protein L11 (COG0080): TREAZ_RS04920 (WP_015710710.1, 143 aa)
- RplL, Ribosomal protein L7/L12 (COG0222): TREAZ_RS04935 (WP_015710713.1, 126 aa)
- RplM, Ribosomal protein L13 (COG0102): TREAZ_RS15120 (WP_043923142.1, 143 aa)
- RplN, Ribosomal protein L14 (COG0093): TREAZ_RS15645 (WP_015712870.1, 123 aa)
- RplO, Ribosomal protein L15 (COG0200): TREAZ_RS15600 (WP_015712861.1, 146 aa)
- RplP, Ribosomal protein L16/L10AE (COG0197): TREAZ_RS15660 (WP_015712873.1, 141 aa)
- RplQ, Ribosomal protein L17 (COG0203): TREAZ_RS15565 (WP_015712855.1, 152 aa)
- RplR, Ribosomal protein L18 (COG0256): TREAZ_RS15615 (WP_015712864.1, 120 aa)
- RplS, Ribosomal protein L19 (COG0335): TREAZ_RS16565 (WP_043923170.1, 134 aa)
- RplT, Ribosomal protein L20 (COG0292): TREAZ_RS06660 (WP_015711060.1, 119 aa)
- RplU, Ribosomal protein L21 (COG0261): TREAZ_RS11735 (WP_015712082.1, 107 aa)
- RplV, Ribosomal protein L22 (COG0091): TREAZ_RS15670 (WP_015712875.1, 122 aa)
- RplW, Ribosomal protein L23 (COG0089): TREAZ_RS15685 (WP_043923579.1, 94 aa)
- RplX, Ribosomal protein L24 (COG0198): TREAZ_RS15640 (WP_015712869.1, 108 aa)
- RplY, Ribosomal protein L25 (general stress protein Ctc) (COG1825): TREAZ_RS11680 (WP_015712072.1, 231 aa)
- RpmA, Ribosomal protein L27 (COG0211): TREAZ_RS11725 (WP_015712080.1, 85 aa)
- RpmB, Ribosomal protein L28 (COG0227): TREAZ_RS04290 (WP_015710584.1, 63 aa)
- RpmC, Ribosomal protein L29 (COG0255): TREAZ_RS15655 (WP_015712872.1, 75 aa)
- RpmD, Ribosomal protein L30/L7E (COG1841): TREAZ_RS15605 (WP_015712862.1, 60 aa)
- RpmE, Ribosomal protein L31 (COG0254): TREAZ_RS10395 (WP_015711806.1, 67 aa)
- RpmF, Ribosomal protein L32 (COG0333): TREAZ_RS12535 (WP_015712245.1, 62 aa)
- RpmG, Ribosomal protein L33 (COG0267): TREAZ_RS04900 (WP_043923304.1, 57 aa)
- RpmH, Ribosomal protein L34 (COG0230): TREAZ_RS00930 (WP_015709906.1, 51 aa)
- RpmI, Ribosomal protein L35 (COG0291): TREAZ_RS06665 (WP_015711061.1, 66 aa)
- RpmJ, Ribosomal protein L36 (COG0257): TREAZ_RS15590 (WP_043923153.1, 37 aa)
